Choline degradation in Desulfosporosinus fructosivorans

Class: Amine and polyamine metabolism. Proteins placed by automatic annotation (unreviewed entries).

Member: choline trimethylamine-lyase (EC 4.3.99.4). Genes: cutC (E4K67_00230, A0A4Z0R9H6)
  choline = trimethylamine + acetaldehyde [RHEA:35095]
Member. Genes: cutD (E4K67_00245, A0A4Z0R8H8)
  glycyl-[protein] + reduced [flavodoxin] + S-adenosyl-L-methionine = glycin-2-yl radical-[protein] + semiquinone [flavodoxin] + 5'-deoxyadenosine + L-methionine + H(+) [RHEA:61976]
